# Amino acid metabolism > biosynthesis > aspartate family > aspartate-derived amino acids > isoleucine > acetolactate synthase complex

Organism: Triticum turgidum
Source: MapMan bin assignment (PLAZA 5.0)

Amino acid metabolism > biosynthesis > aspartate family > aspartate-derived amino acids > isoleucine > acetolactate synthase complex > catalytic subunit (3):
TRITD6Av1G180980, TRITD6Bv1G021150, TRITD6Bv1G170570

Amino acid metabolism > biosynthesis > aspartate family > aspartate-derived amino acids > isoleucine > acetolactate synthase complex > regulatory subunit (3):
TRITD4Av1G173980, TRITD4Bv1G029580, TRITD6Bv1G129790

Identifier: 4.1.2.2.8.3
Parent bin: Amino acid metabolism > biosynthesis > aspartate family > aspartate-derived amino acids > isoleucine
Child terms with annotated genes: Amino acid metabolism > biosynthesis > aspartate family > aspartate-derived amino acids > isoleucine > acetolactate synthase complex > catalytic subunit (3); Amino acid metabolism > biosynthesis > aspartate family > aspartate-derived amino acids > isoleucine > acetolactate synthase complex > regulatory subunit (3)
